Organism: Nostoc PCC 7120 FACHB-418, genome GCF_000009705.1 (Cyanobacteriota); 7 of 9 orthologous groups of one pathway present.

- FolE, GTP cyclohydrolase I (COG0302; EC 3.5.4.16): PCC7120DELTA_RS25230 (WP_010998852.1, 216 aa), PCC7120DELTA_RS27980 (WP_010999411.1, 235 aa)
- NIF3, GTP cyclohydrolase II (COG0327; EC 3.5.4.16): PCC7120DELTA_RS17835 (WP_010997367.1, 263 aa)
- PhoA, Alkaline phosphatase (COG1785; EC 3.1.3.1): PCC7120DELTA_RS15970 (WP_190449559.1, 652 aa)
- FolB, Dihydroneopterin aldolase (COG1539; EC 4.1.2.25): PCC7120DELTA_RS19280 (WP_010997662.1, 121 aa)
- FolK, 7,8-dihydro-6-hydroxymethylpterin-pyrophosphokinase (COG0801; EC 2.7.6.3): PCC7120DELTA_RS16525 (WP_044523084.1, 173 aa)
- FolP, Dihydropteroate synthase (COG0294; EC 2.5.1.15): PCC7120DELTA_RS22240 (WP_010998241.1, 127 aa), PCC7120DELTA_RS23605 (WP_010998523.1, 287 aa)
- FolC, Folylpolyglutamate synthase/Dihydrofolate synthase (COG0285; EC 6.3.2.12;EC 6.3.2.17): PCC7120DELTA_RS06990 (WP_010995200.1, 417 aa)
Not found in this genome: FolE2 (COG1469), FolA (COG0262)

Pathway or system: Folate biosynthesis.
